AGORA2 Candidatus Saccharimonas aalborgensis: Methionine and cysteine metabolism
Organism: Candidatus Saccharimonas aalborgensis
3 reactions and 2 genes.

1. L-methionine-S-oxide reductase, reversible, EC 1.8.4.13, 1.8.4.14
   L-Methionine Sulfoxide + Reduced thioredoxin ⇌ H2O + L-methionine + Oxidized thioredoxin  (cytosol)
   Genes: Candidatus_Saccharimonas_aalborgensis.RAST.CDS.236

2. Methionine Adenosyltransferase, EC 2.5.1.6
   ATP + H2O + L-methionine → S-Adenosyl-L-methionine + phosphate + Diphosphate  (cytosol)
   Genes: Candidatus_Saccharimonas_aalborgensis.RAST.CDS.805

3. S-ribosylhomocysteine cleavage enzyme, EC 4.4.1.21
   S-Ribosyl-L-homocysteine → 4,5-dihydroxy-2,3-pentanedione + L-homocysteine  (cytosol)

Genes: Candidatus_Saccharimonas_aalborgensis.RAST.CDS.805, Candidatus_Saccharimonas_aalborgensis.RAST.CDS.236